One subsystem of EMBL GEMs Desulfonatronum thioautotrophicum ASO4 1, a genome-scale metabolic model of Desulfonatronum thioautotrophicum ASO4 1: 6 reactions and 3 genes.
The model file names no subsystems; reactions are grouped by the subsystem or pathway that their identifiers have in BiGG, VMH, KEGG or MetaCyc, so a group may be only a fragment of its pathway.

1. Alkaline phosphatase  Dihydroneopterin, EC 3.1.3.1
   2-Amino-4-hydroxy-6-(erythro-1,2,3-trihydroxypropyl)dihydropteridine triphosphate + 3 H2O => Dihydroneopterin + 2 H+ + 3 Phosphate  (cytosol)
   Genes: WP_052813330.1

2. Glycolaldehyde dehydrogenase, EC 1.2.1.21
   Glycolaldehyde + H2O + NAD+ => Glycolate + 2 H+ + NADH  (cytosol)

3. Glycine Cleavage System, EC 2.1.2.10
   Glycine + NAD+ + 5,6,7,8-Tetrahydrofolate => CO2 + 5,10-Methylenetetrahydrofolate + NADH + Ammonium  (cytosol)
   Genes: WP_045222255.1

4. Methylenetetrahydrofolate dehydrogenase (NADP), EC 1.5.1.5
   5,10-Methylenetetrahydrofolate + NADP+ <=> 5,10-Methenyltetrahydrofolate + NADPH  (cytosol)
   Genes: WP_045221160.1

5. Methenyltetrahydrofolate cyclohydrolase, EC 3.5.4.9
   H2O + 5,10-Methenyltetrahydrofolate <=> 10-Formyltetrahydrofolate + H+  (cytosol)
   Genes: WP_045221160.1

6. Methylenetetrahydrofolate dehydrogenase  NAD, EC 1.5.1.15
   5,10-Methylenetetrahydrofolate + NAD+ => 5,10-Methenyltetrahydrofolate + NADH  (cytosol)
   Genes: WP_045221160.1

Subsystem: Folate Metabolism